A KEGG organism pathway
Organism: Flavobacterium agricola (Prokaryotes > Bacteria > Bacteroidota > Flavobacterium)
Genes are placed on KEGG's reference pathway by orthology. The organism may not use every step.
Only part of this genome's gene assignments is listed here.

[Interactions and regulation (reference wiring, genes placed by orthology)]
K5I29_05495 [acrA] binds K5I29_07010 [tolC].
lpxA activates KDO2-lipid A.

[Genes]
lpxA (K5I29_03655): acyl-ACP--UDP-N-acetylglucosamine O-acyltransferase [K00677; EC 2.3.1.129]
K5I29_04315: N-acetylmuramoyl-L-alanine amidase [K01448; EC 3.5.1.28]
K5I29_04835: N-acetylmuramoyl-L-alanine amidase [K01448; EC 3.5.1.28]
K5I29_05495: efflux RND transporter periplasmic adaptor subunit [K03585]
K5I29_07480: peptidylprolyl isomerase [K03767; EC 5.2.1.8]
K5I29_07010: TolC family protein [K12340]

This pathway is Cationic antimicrobial peptide (CAMP) resistance - Flavobacterium agricola.
KEGG pathway fag01503
Class: Human Diseases > Drug resistance: antimicrobial
